Organism: Nocardia amikacinitolerans. Proteins placed by automatic annotation (unreviewed entries).

Sub-pathway: L-homocysteine from S-adenosyl-L-homocysteine
Step 1 of 1: adenosylhomocysteinase (EC 3.13.2.1). Genes: ahcY (SAMN04244553_2161, A0A285L6M5)
  S-adenosyl-L-homocysteine + H2O = L-homocysteine + adenosine [RHEA:21708]

Pathway: L-homocysteine biosynthesis (amino-acid biosynthesis) in Nocardia amikacinitolerans.
